A KEGG organism pathway
Organism: Niabella ginsenosidivorans (Prokaryotes > Bacteria > Bacteroidota > Niabella)
Genes are placed on KEGG's reference pathway by orthology. The organism may not use every step.

Reaction sequence 1
1. D-Glucose 1-phosphate => dTDP-glucose. dTTP + D-Glucose 1-phosphate <=> Diphosphate + dTDP-glucose (R02328, EC 2.7.7.24). Catalysed by glucose-1-phosphate thymidylyltransferase: A8C56_00895, A8C56_16370.
2. dTDP-glucose => dTDP-4-oxo-6-deoxy-D-glucose. dTDP-glucose <=> dTDP-4-oxo-6-deoxy-D-glucose + H2O (R06513, EC 4.2.1.46). Catalysed by dTDP-glucose 4,6-dehydratase: A8C56_00885, A8C56_00910.
3. dTDP-4-oxo-6-deoxy-D-glucose <=> dTDP-4-dehydro-beta-L-rhamnose (R06514, EC 5.1.3.13). Catalysed by dTDP-4-dehydrorhamnose 3,5-epimerase: A8C56_07050, A8C56_11590.
4. dTDP-4-dehydro-beta-L-rhamnose => dTDP-L-rhamnose. dTDP-L-rhamnose + NADP+ <=> dTDP-4-dehydro-beta-L-rhamnose + NADPH + H+ (R02777, EC 1.1.1.133). Catalysed by dTDP-4-dehydrorhamnose reductase: A8C56_11585, A8C56_13910.

Compounds on the reference map, across all species
D-Glucose 1-phosphate; dTDP-4-dehydro-beta-L-rhamnose; dTDP-glucose; dTDP-6-deoxy-beta-L-talose; dTDP-L-rhamnose; dTDP-4-amino-4,6-dideoxy-D-glucose; dTDP-D-glucuronate; dTDP-3,4-dioxo-2,6-dideoxy-D-glucose; dTDP-D-fucose; dTDP-4-dimethylamino-4,6-dideoxy-5-C-methyl-D-allose; dTDP-4-oxo-5-C-methyl-L-rhamnose; dTDP-4-amino-4,6-dideoxy-5-C-methyl-D-allose; dTDP-4-oxo-6-deoxy-D-glucose; dTDP-3-oxo-6-deoxy-D-glucose; dTDP-3-oxo-4,6-dideoxy-D-glucose; dTDP-3-amino-3,4,6-trideoxy-D-glucose; dTDP-D-desosamine; dTDP-6-deoxy-D-allose; dTDP-3-methyl-4-oxo-2,6-dideoxy-L-allose; dTDP-L-mycarose; Maltol; dTDP-L-megosamine; dTDP-L-olivose; dTDP-L-oleandrose; dTDP-4-oxo-2,6-dideoxy-D-glucose; dTDP-3-amino-3,6-dideoxy-D-glucose; dTDP-4-oxo-6-deoxy-D-allose; dTDP-4-oxo-2,6-dideoxy-L-mannose; dTDP-4-oxo-2,6-dideoxy-D-allose; dTDP-D-mycaminose; dTDP-3-amino-2,3,6-trideoxy-4-keto-D-glucose; dTDP-5-dimethyl-L-lyxose; dTDP-3-oxo-2,6-dideoxy-D-glucose; dTDP-2,6-dideoxy-D-kanosamine; dTDP-D-angolosamine; dTDP-4-oxo-2,3,6-trideoxy-D-glucose; dTDP-4-amino-2,3,4,6-tetradeoxy-D-glucose; dTDP-D-forosamine; dTDP-3-methyl-4-oxo-2,6-dideoxy-D-glucose; dTDP-3-amino-3,6-dideoxy-alpha-D-galactopyranose; dTDP-3-dimethylamino-3,6-dideoxy-alpha-D-galactopyranose; dTDP-3-dehydro-6-deoxy-alpha-D-galactopyranose; dTDP-3-acetamido-3,6-dideoxy-alpha-D-galactopyranose; dTDP-alpha-D-fucofuranose; dTDP-3-O-methyl-4-oxo-2,6-dideoxy-L-mannose; dTDP-3-N,N-dimethylamino-2,3,6-trideoxy-4-keto-D-glucose; dTDP-3-N,N-dimethylamino-4-oxo-2,3,6-trideoxy-L-allose; dTDP-4-hydroxyamino-4,6-dideoxy-alpha-D-glucose; dTDP-4-deoxy-4-thio-alpha-D-digitoxose; dTDP-3-O-methyl-beta-L-rhamnose; dTDP-4-oxo-alpha-D-xylose; dTDP-4-oxo-2-deoxy-alpha-D-pentos-2-ene; dTDP-4-oxo-2-deoxy-beta-L-xylose; dTDP-4-amino-2,4-dideoxy-beta-L-xylose; dTDP-4-methylamino-2,4-dideoxy-beta-L-xylose; dTDP-4-ethylamino-3-O-methyl-2,4-dideoxy-L-threo-pentopyranose; dTDP-3-methyl-4-oxo-alpha-D-ribopyranose; dTDP-madurosamine

The pathway described above: Polyketide sugar unit biosynthesis - Niabella ginsenosidivorans
KEGG pathway nia00523
Class: Metabolism > Metabolism of terpenoids and polyketides

Modules complete in this genome
* dTDP-L-Rha biosynthesis, Glc-1P => dTDP-L-Rha (M00793)

Related pathways
* Novobiocin biosynthesis; Amino sugar and nucleotide sugar metabolism; Streptomycin biosynthesis
